4 hydroxyphenylacetate catabolism in Paracoccus homiensis DSM 17862
Subsystem of EMBL GEMs Paracoccus homiensis DSM 17862, a genome-scale metabolic model of Paracoccus homiensis DSM 17862. It holds 7 reactions and 5 genes.
The model file names no subsystems; reactions are grouped by the subsystem or pathway that their identifiers have in BiGG, VMH, KEGG or MetaCyc, so a group may be only a fragment of its pathway.

1. 4 hydroxyphenylacetate 3 monooxygenase FADH2, EC 1.14.14.9
   FADH2 + O2 + 4-Hydroxyphenylacetate -> FAD + H2O + 3-4-Dihydroxyphenylacetate  (cytosol)
   Genes: WP_090733636.1

2. 3 4 dihydroxyphenylacetate 2 3 dioxygenase, EC 1.13.11.15
   O2 + 3-4-Dihydroxyphenylacetate -> H+ + 2-Hydroxy-5-carboxymethylmuconate-Semialdehyde  (cytosol)
   Genes: WP_090734575.1

3. 4 carboxy 2 hydroxymuconate 6 semialdehyde dehydrogenase, EC 1.2.1.60
   H2O + NAD+ + 2-Hydroxy-5-carboxymethylmuconate-Semialdehyde -> 2 H+ + NADH + 5-Carboxymethyl-2-hydroxymuconate  (cytosol)
   Genes: WP_090737056.1

4. 4 hydroxyphenylacetate 3 monooxygenase nadh, EC 1.14.14.9
   H+ + NADH + O2 + 4-Hydroxyphenylacetate -> H2O + NAD+ + 3-4-Dihydroxyphenylacetate  (cytosol)
   Genes: WP_090733636.1

5. 5 carboxy 2 oxohept 3 enedioate decarboxylation
   H+ + 5-Carboxy-2-oxohept-3-enedioate -> CO2 + 2-Hydroxyhepta-2-4-dienedioate  (cytosol)
   Genes: WP_090733700.1

6. 2hh24dd hydratase
   H2O + 2-Hydroxyhepta-2-4-dienedioate -> 4-Hydroxy-2-ketopimelate  (cytosol)

7. 4h2kpi Lyase, EC 4.1.2.52
   4-Hydroxy-2-ketopimelate -> Pyruvate + Succinic semialdehyde  (cytosol)
   Genes: WP_090733776.1